Propanoate metabolism in Actinokineospora inagensis DSM 44258
Subsystem of EMBL GEMs Actinokineospora inagensis DSM 44258, a genome-scale metabolic model of Actinokineospora inagensis DSM 44258. It holds 3 reactions and 7 genes.
The model file names no subsystems; reactions are grouped by the subsystem or pathway that their identifiers have in BiGG, VMH, KEGG or MetaCyc, so a group may be only a fragment of its pathway.

- ATP + CoA + Propionate (n-C3:0) → AMP + Propanoyl-CoA + Diphosphate in the cytosol. Acetyl-CoA synthase (propionate) (EC 6.2.1.17), encoded by WP_026422239.1 or WP_026422900.1.
- ATP + Bicarbonate + Propanoyl-CoA → ADP + H+ + (S)-Methylmalonyl-CoA + Phosphate in the cytosol. Propionyl-CoA carboxylase (EC 6.4.1.3), encoded by (WP_026422194.1 and WP_026424998.1) or (WP_026422194.1 and WP_051385581.1) or (WP_035305329.1 and WP_051385581.1).
- CoA + NAD+ + (S)-Methylmalonate semialdehyde → CO2 + NADH + Propanoyl-CoA in the cytosol. (S)-Methylmalonate semialdehyde:NAD+ oxidoreductase (CoA-propanoylating) (EC 1.2.1.27), encoded by WP_026425637.1.

Genes: WP_026422239.1, WP_026422900.1, WP_026425637.1, WP_026422194.1, WP_026424998.1, WP_051385581.1, WP_035305329.1